Aromatic Compounds Degradation, B Ketoadipate pathway in Leucobacter musarum subsp musarum CBX152
Subsystem of EMBL GEMs Leucobacter musarum subsp musarum CBX152, a genome-scale metabolic model of Leucobacter musarum subsp musarum CBX152. It holds 6 reactions and 2 genes.
The model file names no subsystems; reactions are grouped by the subsystem or pathway that their identifiers have in BiGG, VMH, KEGG or MetaCyc, so a group may be only a fragment of its pathway.

1. 4 hydroxybenzoate NADPHoxygen oxidoreductase  3 hydroxylating (4HBHYOX), EC 1.14.13.33
   4-Hydroxybenzoate + H+ + Nicotinamide adenine dinucleotide phosphate - reduced + O2 -> H2O + Nicotinamide adenine dinucleotide phosphate + 3,4-Dihydroxybenzoate  (cytosol)

2. Protocatechuate 3 4 dioxygenase (PCADYOX), EC 1.13.11.3
   O2 + 3,4-Dihydroxybenzoate -> 2 H+ + Cis,cis-Butadiene-1,2,4-tricarboxylate  (cytosol)

3. MUCCY kt (MUCCY_kt), EC 5.5.1.2
   H+ + Cis,cis-Butadiene-1,2,4-tricarboxylate -> 4-Carboxymuconolactone  (cytosol)

4. 4CMLCL kt (4CMLCL_kt), EC 4.1.1.44
   H+ + 4-Carboxymuconolactone -> CO2 + 5-Oxo-4,5-dihydrofuran-2-acetate  (cytosol)

5. 3-oxoadipate enol-lactone hydrolase (OXOAEL), EC 3.1.1.24
   H2O + 5-Oxo-4,5-dihydrofuran-2-acetate -> H+ + 3-Oxoadipate  (cytosol)
   Genes: WP_053351402.1 or WP_053353696.1

6. 3-oxoadipate CoA-transferase (3OADPCOAT), EC 2.8.3.6
   Succinyl-CoA + 3-Oxoadipate -> 3-Oxoadipyl-CoA + Succinate  (cytosol)

Genes: WP_053351402.1, WP_053353696.1